ZNF766
Organism: Homo sapiens
Evidence: text mining, prediction, high-throughput screens or automatic expansion of pathway diagrams; not curated as such by hand
Identifier: Q5HY98
Protein name: Zinc finger protein 766

Text-mined or predicted regulation:
Transcription factors without a cited paper, each regulates transcription of ZNF766: CEBPA [JASPAR, PAZAR, DoRothEA confidence C]; E2F1, E2F4, ETS1, FOS, TFAP2C [PAZAR, DoRothEA confidence D]; ELF1 [ENCODE-proximal]

Intercellular roles and location: intracellular